# Pentose phosphate pathway - Syntrophobotulus glycolicus
KEGG pathway sgy00030
Organism: Syntrophobotulus glycolicus (Prokaryotes > Bacteria > Clostridia > Syntrophobotulus)
Projected from a reference pathway through KEGG orthologs, so not all of it need apply to this organism.
Class: Metabolism > Carbohydrate metabolism

Pentose phosphate pathway, non-oxidative phase, fructose-6P => ribose-5P (module M00007, complete in this genome):
1. D-Fructose 6-phosphate + D-Glyceraldehyde 3-phosphate <=> D-Erythrose 4-phosphate + D-Xylulose 5-phosphate (R01067, EC 2.2.1.1). Catalysed by transketolase: Sgly_2521, Sgly_2522, Sgly_3251, Sgly_3252.
2. D-Erythrose 4-phosphate + D-Fructose 6-phosphate <=> Sedoheptulose 7-phosphate + D-Glyceraldehyde 3-phosphate. Sedoheptulose 7-phosphate + D-Glyceraldehyde 3-phosphate <=> D-Erythrose 4-phosphate + D-Fructose 6-phosphate (R08575, EC 2.2.1.2). Catalysed by transaldolase: Sgly_3293.
3. Sedoheptulose 7-phosphate + D-Glyceraldehyde 3-phosphate <=> D-Ribose 5-phosphate + D-Xylulose 5-phosphate (R01641, EC 2.2.1.1). Catalysed by transketolase: Sgly_2521, Sgly_2522, Sgly_3251, Sgly_3252.
4. D-Xylulose 5-phosphate <=> D-Ribulose 5-phosphate. D-Ribulose 5-phosphate <=> D-Xylulose 5-phosphate (R01529, EC 5.1.3.1). Catalysed by ribulose-phosphate 3-epimerase: Sgly_2332.
5. D-Ribulose 5-phosphate <=> D-Ribose 5-phosphate. D-Ribose 5-phosphate <=> D-Ribulose 5-phosphate (R01056, EC 5.3.1.6). Catalysed by ribose 5-phosphate isomerase B: Sgly_3284.

Pentose phosphate pathway (Pentose phosphate cycle) (module M00004, partly present):
1. beta-D-Glucose 6-phosphate => D-Glucono-1,5-lactone 6-phosphate. Reaction R02736 or R10907. No gene is listed for this step.
2. D-Glucono-1,5-lactone 6-phosphate => 6-Phospho-D-gluconate. Reaction R02035. No gene is listed for this step.
3. 6-Phospho-D-gluconate => D-Ribulose 5-phosphate. Reaction R01528 or R10221. No gene is listed for this step.
4. D-Ribulose 5-phosphate <=> D-Xylulose 5-phosphate. Reaction R01529 (Sgly_2332), as in step 4 of module M00007.
5. From the product of step 3: D-Ribulose 5-phosphate <=> D-Ribose 5-phosphate. Reaction R01056 (Sgly_3284), as in step 5 of module M00007.
6. D-Ribose 5-phosphate + D-Xylulose 5-phosphate <=> Sedoheptulose 7-phosphate + D-Glyceraldehyde 3-phosphate. Reaction R01641 (Sgly_2521, Sgly_2522, Sgly_3251, Sgly_3252), as in step 3 of module M00007.
7. Sedoheptulose 7-phosphate + D-Glyceraldehyde 3-phosphate <=> D-Erythrose 4-phosphate + D-Fructose 6-phosphate. Reaction R08575 (Sgly_3293), as in step 2 of module M00007.
8. D-Erythrose 4-phosphate + D-Xylulose 5-phosphate <=> D-Fructose 6-phosphate + D-Glyceraldehyde 3-phosphate. Reaction R01067 (Sgly_2521, Sgly_2522, Sgly_3251, Sgly_3252), as in step 1 of module M00007.
9. D-Fructose 6-phosphate <=> alpha-D-Glucose 6-phosphate. alpha-D-Glucose 6-phosphate <=> D-Fructose 6-phosphate (R13199, EC 5.3.1.9). Catalysed by glucose-6-phosphate isomerase: Sgly_2219.
10. alpha-D-Glucose 6-phosphate <=> beta-D-Glucose 6-phosphate (R02739, EC 5.3.1.9). Catalysed by glucose-6-phosphate isomerase: Sgly_2219.

Formaldehyde assimilation, ribulose monophosphate pathway (module M00345, partly present):
1. D-Ribulose 5-phosphate + Formaldehyde <=> D-arabino-Hex-3-ulose 6-phosphate. Reaction R05338. No gene is listed for this step.
2. D-arabino-Hex-3-ulose 6-phosphate <=> D-Fructose 6-phosphate. Reaction R05339. No gene is listed for this step.
3. D-Fructose 6-phosphate => D-Fructose 1,6-bisphosphate. ATP + D-Fructose 6-phosphate <=> ADP + D-Fructose 1,6-bisphosphate (R00756, EC 2.7.1.11). Catalysed by 6-phosphofructokinase 1: Sgly_2073; ATP-dependent phosphofructokinase / diphosphate-dependent phosphofructokinase: Sgly_0709.
4. D-Fructose 1,6-bisphosphate <=> D-Glyceraldehyde 3-phosphate. D-Fructose 1,6-bisphosphate <=> Glycerone phosphate + D-Glyceraldehyde 3-phosphate (R01068, EC 4.1.2.13). Catalysed by fructose-bisphosphate aldolase, class II: Sgly_3294.

Further reactions:
- D-Ribose 5-phosphate <=> 5-Phospho-alpha-D-ribose 1-diphosphate. ATP + D-Ribose 5-phosphate <=> AMP + 5-Phospho-alpha-D-ribose 1-diphosphate (R01049, EC 2.7.6.1). Catalysed by ribose-phosphate pyrophosphokinase: Sgly_0195.
- D-Fructose 6-phosphate <=> D-Fructose 1,6-bisphosphate. Diphosphate + D-Fructose 6-phosphate <=> Orthophosphate + D-Fructose 1,6-bisphosphate (R00764, EC 2.7.1.90). Catalysed by ATP-dependent phosphofructokinase / diphosphate-dependent phosphofructokinase: Sgly_0709.
- D-Fructose 1,6-bisphosphate => D-Fructose 6-phosphate. D-Fructose 1,6-bisphosphate + H2O <=> D-Fructose 6-phosphate + Orthophosphate (R00762, EC 3.1.3.11). Catalysed by fructose-1,6-bisphosphatase II: Sgly_3292.
- alpha-D-Glucose 6-phosphate <=> beta-D-Fructose 6-phosphate (R02740, EC 5.3.1.9). Catalysed by glucose-6-phosphate isomerase: Sgly_2219.
- alpha-D-Ribose 1-phosphate <=> D-Ribose 5-phosphate (R01057, EC 5.4.2.2, 5.4.2.7). Catalysed by phosphoglucomutase: Sgly_2218; phosphopentomutase: Sgly_1870; phosphomannomutase / phosphoglucomutase: Sgly_0866.
- 2-Deoxy-D-ribose 1-phosphate <=> 2-Deoxy-D-ribose 5-phosphate (R02749, EC 5.4.2.7). Catalysed by phosphopentomutase: Sgly_1870.
- 2-Deoxy-D-ribose 5-phosphate <=> D-Glyceraldehyde 3-phosphate. 2-Deoxy-D-ribose 5-phosphate <=> D-Glyceraldehyde 3-phosphate + Acetaldehyde (R01066, EC 4.1.2.4). Catalysed by deoxyribose-phosphate aldolase: Sgly_2420, Sgly_3314.

Modules complete in this genome:
- PRPP biosynthesis, ribose-5P => PRPP (M00005)
- Pentose phosphate pathway, non-oxidative phase, fructose-6P => ribose-5P (M00007)
